# Protein modification > glycosylation > N-linked glycosylation > dolichol-phosphate-linked oligosaccharide precursor assembly > ALG13-ALG14 UDP-N-acetylglucosamine transferase heterodimer > membrane-anchor component ALG14

Organism: Ceratophyllum demersum
Source: MapMan bin assignment (PLAZA 5.0)

Genes assigned to this bin (2):
- CDE04G2877
- CDE04G3124

Identifier: 18.1.1.4.2.2
Parent bin: Protein modification > glycosylation > N-linked glycosylation > dolichol-phosphate-linked oligosaccharide precursor assembly > ALG13-ALG14 UDP-N-acetylglucosamine transferase heterodimer
